Organism: Haloferax mucosum ATCC BAA-1512. Proteins placed by automatic annotation (unreviewed entries).

Sub-pathway: AMP from ADP
Step 1 of 1: adenylate kinase (EC 2.7.4.3). Genes: adk (C440_05520, M0IJU1)
  AMP + ATP = 2 ADP [RHEA:12973]

Pathway: AMP biosynthesis via salvage pathway (purine metabolism) in Haloferax mucosum ATCC BAA-1512.
